A KEGG organism pathway
Organism: Aliarcobacter skirrowii (Prokaryotes > Bacteria > Campylobacterota > Aliarcobacter)
Genes are placed on KEGG's reference pathway by orthology. The organism may not use every step.

Reaction sequence 1
(1) L-Aspartate => 4-Phospho-L-aspartate. ATP + L-Aspartate <=> ADP + 4-Phospho-L-aspartate (R00480, EC 2.7.2.4). Catalysed by aspartate kinase: EI285_04980.
(2) 4-Phospho-L-aspartate => L-Aspartate 4-semialdehyde. L-Aspartate 4-semialdehyde + Orthophosphate + NADP+ <=> 4-Phospho-L-aspartate + NADPH + H+ (R02291, EC 1.2.1.11). Catalysed by aspartate-semialdehyde dehydrogenase: EI285_06655.
(3) L-Aspartate 4-semialdehyde => (2S,4S)-4-Hydroxy-2,3,4,5-tetrahydrodipicolinate. L-Aspartate 4-semialdehyde + Pyruvate <=> (2S,4S)-4-Hydroxy-2,3,4,5-tetrahydrodipicolinate + H2O (R10147, EC 4.3.3.7). Catalysed by 4-hydroxy-tetrahydrodipicolinate synthase: EI285_02725.
(4) (2S,4S)-4-Hydroxy-2,3,4,5-tetrahydrodipicolinate => 2,3,4,5-Tetrahydrodipicolinate. 2,3,4,5-Tetrahydrodipicolinate + NAD+ + H2O <=> (2S,4S)-4-Hydroxy-2,3,4,5-tetrahydrodipicolinate + NADH + H+ (R04198, EC 1.17.1.8). Catalysed by 4-hydroxy-tetrahydrodipicolinate reductase: EI285_08635. Alternatively: 2,3,4,5-Tetrahydrodipicolinate + NADP+ + H2O <=> (2S,4S)-4-Hydroxy-2,3,4,5-tetrahydrodipicolinate + NADPH + H+ (R04199, EC 1.17.1.8). Catalysed by 4-hydroxy-tetrahydrodipicolinate reductase: EI285_08635.
(5) 2,3,4,5-Tetrahydrodipicolinate => L-2-Amino-6-oxoheptanedioate. L-2-Amino-6-oxoheptanedioate <=> 2,3,4,5-Tetrahydrodipicolinate + H2O (R04336). Non-enzymatic.
(6) L-2-Amino-6-oxoheptanedioate <=> meso-2,6-Diaminoheptanedioate. meso-2,6-Diaminoheptanedioate + NADP+ + H2O <=> L-2-Amino-6-oxoheptanedioate + Ammonia + NADPH + H+ (R02755, EC 1.4.1.16). Catalysed by diaminopimelate dehydrogenase: EI285_05620.
(7) meso-2,6-Diaminoheptanedioate => L-Lysine. meso-2,6-Diaminoheptanedioate <=> L-Lysine + CO2 (R00451, EC 4.1.1.20). Catalysed by diaminopimelate decarboxylase: lysA (EI285_08795).

Reaction sequence 2 (genes listed for only part of it)
(1) L-Aspartate => 4-Phospho-L-aspartate. Reaction R00480 (EI285_04980), as in step 1 of reaction sequence 1.
(2) 4-Phospho-L-aspartate => L-Aspartate 4-semialdehyde. Reaction R02291 (EI285_06655), as in step 2 of reaction sequence 1.
(3) L-Aspartate 4-semialdehyde => (2S,4S)-4-Hydroxy-2,3,4,5-tetrahydrodipicolinate. Reaction R10147 (EI285_02725), as in step 3 of reaction sequence 1.
(4) (2S,4S)-4-Hydroxy-2,3,4,5-tetrahydrodipicolinate => 2,3,4,5-Tetrahydrodipicolinate. Reaction R04198 (EI285_08635), as in step 4 of reaction sequence 1. Alternatively: Reaction R04199 (EI285_08635), as in step 4 of reaction sequence 1.
(5) 2,3,4,5-Tetrahydrodipicolinate => N-Succinyl-2-L-amino-6-oxoheptanedioate. Succinyl-CoA + 2,3,4,5-Tetrahydrodipicolinate + H2O <=> CoA + N-Succinyl-2-L-amino-6-oxoheptanedioate (R04365, EC 2.3.1.117). Catalysed by 2,3,4,5-tetrahydropyridine-2,6-dicarboxylate N-succinyltransferase: EI285_04185.
(6) N-Succinyl-2-L-amino-6-oxoheptanedioate <=> N-Succinyl-LL-2,6-diaminoheptanedioate. N-Succinyl-LL-2,6-diaminoheptanedioate + 2-Oxoglutarate <=> N-Succinyl-2-L-amino-6-oxoheptanedioate + L-Glutamate (R04475, EC 2.6.1.17). Catalysed by acetylornithine/N-succinyldiaminopimelate aminotransferase: EI285_01560.
(7) N-Succinyl-LL-2,6-diaminoheptanedioate => LL-2,6-Diaminoheptanedioate. Reaction R02734. No gene is listed for this step.
(8) LL-2,6-Diaminoheptanedioate <=> meso-2,6-Diaminoheptanedioate. Reaction R02735. No gene is listed for this step.
(9) meso-2,6-Diaminoheptanedioate => L-Lysine. Reaction R00451 (lysA), as in step 7 of reaction sequence 1.

Further reactions
2-Oxoadipate <=> L-2-Aminoadipate. L-2-Aminoadipate + 2-Oxoglutarate <=> 2-Oxoadipate + L-Glutamate (R01939, EC 2.6.1.39). Catalysed by 2-aminoadipate transaminase: EI285_01480.
meso-2,6-Diaminoheptanedioate => UDP-N-acetylmuramoyl-L-alanyl-gamma-D-glutamyl-meso-2,6-diaminopimelate. ATP + UDP-N-acetylmuramoyl-L-alanyl-D-glutamate + meso-2,6-Diaminoheptanedioate <=> ADP + Orthophosphate + UDP-N-acetylmuramoyl-L-alanyl-gamma-D-glutamyl-meso-2,6-diaminopimelate (R02788, EC 6.3.2.13). Catalysed by UDP-N-acetylmuramoyl-L-alanyl-D-glutamate--2,6-diaminopimelate ligase: EI285_07755.
UDP-N-acetylmuramoyl-L-alanyl-gamma-D-glutamyl-meso-2,6-diaminopimelate => UDP-N-acetylmuramoyl-L-alanyl-D-glutamyl-6-carboxy-L-lysyl-D-alanyl-D-alanine. ATP + UDP-N-acetylmuramoyl-L-alanyl-gamma-D-glutamyl-meso-2,6-diaminopimelate + D-Alanyl-D-alanine <=> ADP + Orthophosphate + UDP-N-acetylmuramoyl-L-alanyl-D-glutamyl-6-carboxy-L-lysyl-D-alanyl-D-alanine (R04617, EC 6.3.2.10). Catalysed by UDP-N-acetylmuramoyl-tripeptide--D-alanyl-D-alanine ligase: EI285_06820.
L-Homoserine <=> L-Aspartate 4-semialdehyde. L-Homoserine + NAD+ <=> L-Aspartate 4-semialdehyde + NADH + H+ (R01773, EC 1.1.1.3). Catalysed by homoserine dehydrogenase: EI285_00255.
L-Homoserine <=> L-Aspartate 4-semialdehyde. L-Homoserine + NADP+ <=> L-Aspartate 4-semialdehyde + NADPH + H+ (R01775, EC 1.1.1.3). Catalysed by homoserine dehydrogenase: EI285_00255.

Name of this pathway: Lysine biosynthesis - Aliarcobacter skirrowii
KEGG pathway ask00300
Class: Metabolism > Amino acid metabolism

Modules complete in this genome
Lysine biosynthesis, DAP dehydrogenase pathway, aspartate => lysine (M00526)
